Pantothenate and CoA biosynthesis in Arsenicicoccus cauae
Subsystem of 2663847.3 (emmamglass/ProbioticsAndWomensHealth), a genome-scale metabolic model of Arsenicicoccus cauae. It holds 11 reactions and 14 genes.
The model file names no subsystems; reactions are grouped by the subsystem or pathway that their identifiers have in BiGG, VMH, KEGG or MetaCyc, so a group may be only a fragment of its pathway.
Gene identifiers with a prefix, such as sro:Sros_6934, appear to be sequence matches in KEGG and can belong to other species.

1. CoA:apo-[acyl-carrier-protein] pantetheinephosphotransferase (rxn06023_c), EC 2.7.8.-, 2.7.8.7
   apo-ACP + CoA <-> Adenosine 3-5-bisphosphate + ACP  (cytosol)
   Genes: sro:Sros_6934 or ahg:AHOG_18560 or ars:ADJ73_00325 or ars:ADJ73_00580 or pms:KNP414_01869

2. Acetolactate Synthase (rxn33164_c), EC 2.2.1.6
   2 Pyruvate + H+ -> ALCTT + CO2  (cytosol)
   Genes: ars:ADJ73_15390 or ars:ADJ73_15395

3. 2,3-Dihydroxy-3-Methylbutanoate:Nadp+ Oxidoreductase (Isomerizing) (rxn33637_c), EC 1.1.1.86
   NADPH + H+ + ALCTT <-> 2,3-Dihydroxy-isovalerate + NADP  (cytosol)
   Genes: ars:ADJ73_15385

4. ATP:pantothenate 4'-phosphotransferase (rxn02128_c), EC 2.7.1.33, 2.7.1.34
   Pantetheine + ATP <-> Phosphopantetheine + ADP + H+  (cytosol)
   Genes: ars:ADJ73_00335

5. Pantetheine-Phosphate Adenylyltransferase (rxn32643_c), EC 2.7.7.3
   ATP + Phosphopantetheine -> Dephospho-CoA + PPi  (cytosol)
   Genes: ars:ADJ73_15075 or rhoz:GXP67_34180

6. Dephospho-Coa Kinase (rxn33067_c), EC 2.7.1.24
   ATP + Dephospho-CoA -> ADP + CoA + H+  (cytosol)
   Genes: ars:ADJ73_11545

7. ATP:pantothenate 4'-phosphotransferase (rxn12510_c), EC 2.7.1.33
   PAN + ATP <-> ADP + H+ + 4-phosphopantothenate  (cytosol)
   Genes: ars:ADJ73_00335

8. (R)-4'-Phosphopantothenate:L-Cysteine Ligase (rxn09177_c), EC 6.3.2.5
   4-phosphopantothenate + L-Cysteine + CTP -> CMP + PPi + 2 H+ + (R)-4'-Phosphopantothenoyl-L-cysteine  (cytosol)
   Genes: ars:ADJ73_11280

9. N-[(R)-4'-Phosphopantothenoyl]-L-cysteine carboxy-lyase (rxn02341_c), EC 4.1.1.36
   (R)-4'-Phosphopantothenoyl-L-cysteine + H+ -> Phosphopantetheine + CO2  (cytosol)
   Genes: ars:ADJ73_11280

10. ATP:pantothenate 4'-phosphotransferase (rxn03047_c), EC 2.7.1.33
   N-Pantothenoylcysteine + ATP <-> ADP + H+ + (R)-4'-Phosphopantothenoyl-L-cysteine  (cytosol)
   Genes: ars:ADJ73_00335

11. 3-CH3-2-OXOBUTANOATE-OH-CH3-XFER-RXN (rxn30578_c), EC 2.1.2.11
   H2O + 3-Methyl-2-oxobutanoate + 5-10-Methylenetetrahydrofolate <-> 2-Dehydropantoate + Tetrahydrofolate  (cytosol)
   Genes: rain:Rai3103_11125